Pathway: ABC transporters - Marivita sp. tig00000067
KEGG pathway matg02010
Organism: Marivita sp. tig00000067 (Prokaryotes > Bacteria > Alphaproteobacteria > Marivita)
Projected from a reference pathway through KEGG orthologs, so not all of it need apply to this organism.
Class: Environmental Information Processing > Membrane transport

The ATP-binding cassette (ABC) transporters form one of the largest known protein families, and are widespread in bacteria, archaea, and eukaryotes. They couple ATP hydrolysis to active transport of a wide variety of substrates such as ions, sugars, lipids, sterols, peptides, proteins, and drugs. The structure of a prokaryotic ABC transporter usually consists of three components; typically two integral membrane proteins each having six transmembrane segments, two peripheral proteins that bind and hydrolyze ATP, and a periplasmic (or lipoprotein) substrate-binding protein. Many of the genes for the three components form operons as in fact observed in many bacterial and archaeal genomes. On the other hand, in a typical eukaryotic ABC transporter, the membrane spanning protein and the ATP-binding protein are fused, forming a multi-domain protein with the membrane-spanning domain (MSD) and the nucleotide-binding domain (NBD).

Interactions and regulation (reference wiring, genes placed by orthology):
* Orthophosphate is linked to the complex of pstB + pstA + pstC + ACMVPR_05720 [pstS]/ACMVPR_19215 [pstS] (relation type not given).
* Tungstate is linked to the complex of ACMVPR_01060 [tupC]/ACMVPR_02810 [tupC] + ACMVPR_01055 [tupB]/ACMVPR_02805 [tupB] + ACMVPR_01065 [tupA]/ACMVPR_02815 [tupA] (relation type not given).
* Nitrate/Nitrite/Cyanate is linked to the complex of ACMVPR_00575 [nrtC]/ACMVPR_10240 [nrtC] + ntrB/ACMVPR_00570 [nrtB] + ACMVPR_00565 [nrtA]/ACMVPR_10230 [nrtA] (relation type not given).
* Orthophosphoric monoester is linked to the complex of phnC/ACMVPR_08595 [phnC] + phnE + phnD/ACMVPR_08590 [phnD] (relation type not given).
* Capsular polysaccharide is linked to the complex of ACMVPR_14125 [kpsT] + ACMVPR_14130 [kpsE] (relation type not given).
* Alkanesulfonate is linked to ACMVPR_09500 [ssuB] (relation type not given).
* Spermidine/Putrescine is linked to the complex of ACMVPR_08880 [potA]/ACMVPR_09285 [potA] + ACMVPR_08875 [potB] + ACMVPR_08870 [potC] + ACMVPR_08860 [potD] (relation type not given).
* Thiamine is linked to the complex of ACMVPR_14730 [thiQ] + ACMVPR_14735 [thiP] + ACMVPR_14740 [thiB] (relation type not given).
* Fe3+ is linked to the complex of ACMVPR_06990 [afuC]/ACMVPR_08845 [afuC] + ACMVPR_08840 [afuB]/ACMVPR_15270 [afuB] + ACMVPR_08835 [afuA]/ACMVPR_15180 [afuA]/ACMVPR_15265 [afuA] (relation type not given).
* Molybdate is linked to the complex of modC + modB + modA/ACMVPR_02795 [modA] (relation type not given).
* L-Amino acid is linked to the complex of ACMVPR_01000 [aapP]/ACMVPR_13030 [aapP]/ACMVPR_13170 [aapP] + ACMVPR_13035 [aapM] + ACMVPR_13040 [aapQ] + ACMVPR_13045 [aapJ] (relation type not given).
* Lipoprotein is linked to the complex of ACMVPR_00820 [lolD]/ACMVPR_08090 [lolD] + ACMVPR_00815 [lolC_E_F]/ACMVPR_08085 [lolC_E_F] (relation type not given).
* Putrescine is linked to the complex of ACMVPR_19745 [potI] + ACMVPR_19755 [potG] + ACMVPR_19760 [potF] + ACMVPR_19750 [potH] (relation type not given).
* Lipopolysaccharide is linked to the complex of lptB + lptG + lptF (relation type not given).
* Heme is linked to the complex of ccmA + ccmB + ACMVPR_05240 [ccmC] (relation type not given).
* Maltose/Maltodextrin is linked to ACMVPR_06400 [malK] group (ACMVPR_06400 [malK], ACMVPR_12895 [malK], ACMVPR_02980 [msmX], ACMVPR_03065 [msmX], ACMVPR_09605 [msmX], ACMVPR_09610 [msmX], ACMVPR_09680 [msmX], ACMVPR_12300 [msmX], ACMVPR_15010 [msmX], ACMVPR_18060 [msmX]) (relation type not given).
* Betaine/Choline/L-Proline is linked to the complex of choV group (choV, ACMVPR_02625 [proV], ACMVPR_13655 [proV], ACMVPR_17930 [proV]) + choW group (choW, ACMVPR_02630 [proW], ACMVPR_13650 [proW], ACMVPR_17935 [proW]) + choX group (choX, ACMVPR_02620 [proX], ACMVPR_13660 [proX], ACMVPR_17925 [proX]) (relation type not given).
* Galactose oligosaccharide/Cyclomaltodextrin/Maltodextrin is linked to ACMVPR_06400 [malK] group (relation type not given).
* L-Valine/L-Leucine/L-Isoleucine is linked to the complex of ACMVPR_00345 [livF] group (ACMVPR_00345 [livF], ACMVPR_03575 [livF], ACMVPR_05640 [livF], ACMVPR_14285 [livF], ACMVPR_20255 [livF], ACMVPR_21060 [livF]) + ACMVPR_00350 [livG] group (ACMVPR_00350 [livG], ACMVPR_03580 [livG], ACMVPR_05645 [livG], ACMVPR_14310 [livG], ACMVPR_20250 [livG], ACMVPR_21065 [livG]) + ACMVPR_03585 [livM] group (ACMVPR_03585 [livM], ACMVPR_05625 [livM], ACMVPR_14295 [livM], ACMVPR_20265 [livM], ACMVPR_21070 [livM]) + ACMVPR_00360 [livH] group (ACMVPR_00360 [livH], ACMVPR_03590 [livH], ACMVPR_05630 [livH], ACMVPR_14305 [livH], ACMVPR_20260 [livH], ACMVPR_21075 [livH]) + ACMVPR_00365 [livK] group (ACMVPR_00365 [livK], ACMVPR_03595 [livK], ACMVPR_05650 [livK], ACMVPR_14290 [livK], ACMVPR_20270 [livK], ACMVPR_21080 [livK]) (relation type not given).
* Melibiose/Raffinose/Isomaltotriose is linked to ACMVPR_02980 [msmX] group (ACMVPR_02980 [msmX], ACMVPR_03065 [msmX], ACMVPR_09605 [msmX], ACMVPR_09610 [msmX], ACMVPR_09680 [msmX], ACMVPR_12300 [msmX], ACMVPR_15010 [msmX], ACMVPR_18060 [msmX]) (relation type not given).
* Mannitol/D-Sorbitol is linked to the complex of ACMVPR_06400 [malK] group + ACMVPR_12890 [smoG] + ACMVPR_12885 [smoF] + ACMVPR_12880 [smoE] (relation type not given).
* Urea is linked to the complex of urtE + urtD + urtC + urtB + urtA (relation type not given).
* Sucrose/Maltose/alpha,alpha-Trehalose is linked to the complex of ACMVPR_06330 [aglE] + ACMVPR_06310 [aglK] group (ACMVPR_06310 [aglK], ACMVPR_02980 [msmX], ACMVPR_03065 [msmX], ACMVPR_09605 [msmX], ACMVPR_09610 [msmX], ACMVPR_09680 [msmX], ACMVPR_12300 [msmX], ACMVPR_15010 [msmX], ACMVPR_18060 [msmX]) + ACMVPR_06320 [aglG] + ACMVPR_06325 [aglF] (relation type not given).
* Pectate/D-Galacturonate is linked to the complex of ACMVPR_17770 [togA] + ACMVPR_17765 [togN] + ACMVPR_17760 [togM] + ACMVPR_17775 [togB] (relation type not given).
* alpha,alpha-Trehalose/Maltose is linked to ACMVPR_06400 [malK]/ACMVPR_12895 [malK] (relation type not given).
* Cellobiose is linked to ACMVPR_02980 [msmX] group (relation type not given).
* alpha-1,5-L-Arabinobiose/alpha-1,5-L-Arabinotriose/alpha-1,5-L-Arabinotetraose is linked to ACMVPR_02980 [msmX] group (relation type not given).
* Chitobiose is linked to ACMVPR_02980 [msmX] group (relation type not given).
* Phospholipid is linked to the complex of ACMVPR_13625 [mlaF] + ACMVPR_13630 [mlaE] + ACMVPR_13620 [mlaD] (relation type not given).
* D-Glucose/D-Mannose is linked to the complex of ACMVPR_02980 [msmX] group + ACMVPR_15020 [gtsC] + ACMVPR_15025 [gtsB] + ACMVPR_15015 [gtsA]/ACMVPR_15030 [gtsA] (relation type not given).
* Adenosine/Inosine/Uridine is linked to the complex of ACMVPR_11260 [bmpA] group (ACMVPR_11260 [bmpA], ACMVPR_12690 [bmpA], ACMVPR_13235 [bmpA], ACMVPR_14570 [bmpA], ACMVPR_15095 [bmpA]) + ACMVPR_11280 [nupC] group (ACMVPR_11280 [nupC], ACMVPR_12685 [nupC], ACMVPR_13220 [nupC], ACMVPR_14585 [nupC]) + ACMVPR_11270 [nupA]/ACMVPR_12670 [nupA]/ACMVPR_13230 [nupA] + ACMVPR_11275 [nupB] group (ACMVPR_11275 [nupB], ACMVPR_12675 [nupB], ACMVPR_13225 [nupB], ACMVPR_14580 [nupB]) (relation type not given).
* Zinc cation is linked to the complex of ACMVPR_07040 [znuC] + ACMVPR_07035 [znuB] + ACMVPR_02485 [znuA]/ACMVPR_07050 [znuA] (relation type not given).
* Fe2+/Manganese is linked to the complex of ACMVPR_20385 [sitB] + ACMVPR_20395 [sitD] + ACMVPR_20390 [sitC] + ACMVPR_20380 [sitA] (relation type not given).
* D-Xylose is linked to the complex of ACMVPR_15150 [xylG] + ACMVPR_15145 [xylH] + ACMVPR_15140 [xylF] (relation type not given).
* AI-2/D-Ribose/D-Xylose is linked to the complex of ACMVPR_03000 [rbsA]/ACMVPR_14935 [rbsA] + ACMVPR_02995 [rbsC]/ACMVPR_14940 [rbsC]/ACMVPR_14945 [rbsC] + ACMVPR_03005 [rbsB]/ACMVPR_14930 [rbsB]/ACMVPR_15400 [rbsB] (relation type not given).
* Nickel is linked to ACMVPR_02495 [cbiK] (relation type not given).
* Biotin is linked to ACMVPR_07870 [bioY] (relation type not given).
* D-Fructose is linked to the complex of ACMVPR_03660 [frcA] + ACMVPR_03655 [frcC] + ACMVPR_03650 [frcB] (relation type not given).
* D-Rhamnose is linked to the complex of ACMVPR_00625 [rhaT] + ACMVPR_00635 [rhaQ] + ACMVPR_00630 [rhaP] + rhaS (relation type not given).
* Erythritol is linked to the complex of ACMVPR_09045 [eryE] + ACMVPR_09040 [eryF] + ACMVPR_09055 [eryG] (relation type not given).
* Biotin is linked to ACMVPR_07870 [bioY] (relation type not given).
* sn-Glycerol 3-phosphate is linked to the complex of ugpC/ACMVPR_09530 [ugpC] + ugpE/ACMVPR_09525 [ugpE] + ugpA/ACMVPR_09520 [ugpA] + ugpB/ACMVPR_09515 [ugpB] (relation type not given).
* myo-Inositol is linked to the complex of ACMVPR_10125 [inositol transport system ATP-binding protein] + ACMVPR_10130 [inositol transport system permease protein] + ACMVPR_10135 [inositol transport system substrate-binding protein] (relation type not given).
* Glycerol is linked to the complex of ACMVPR_03715 [glpS] + ACMVPR_03730 [glpQ] + ACMVPR_03725 [glpP] + ACMVPR_03745 [glpV] + ACMVPR_03720 [glpT] (relation type not given).

Genes:
* ACMVPR_01065: substrate-binding domain-containing protein [K05772]
* ACMVPR_02815: substrate-binding domain-containing protein [K05772]
* ACMVPR_01055: ABC transporter permease [K05773]
* ACMVPR_02805: ABC transporter permease [K05773]
* ACMVPR_01060: ATP-binding cassette domain-containing protein [K06857; EC 7.3.2.6]
* ACMVPR_02810: ATP-binding cassette domain-containing protein [K06857; EC 7.3.2.6]
* ACMVPR_00565: CmpA/NrtA family ABC transporter substrate-binding protein [K15576]
* ACMVPR_10230: CmpA/NrtA family ABC transporter substrate-binding protein [K15576]
* ACMVPR_00570: ABC transporter permease [K15577]
* ntrB (ACMVPR_10235): (GenBank) nitrate ABC transporter permease [K15577]
* ACMVPR_00575: ABC transporter ATP-binding protein [K15578; EC 7.3.2.4]
* ACMVPR_10240: ABC transporter ATP-binding protein [K15578; EC 7.3.2.4]
* ACMVPR_09500: ABC transporter ATP-binding protein [K15555; EC 7.6.2.14]
* ACMVPR_02795: molybdate ABC transporter substrate-binding protein [K02020]
* modA (ACMVPR_20915): (GenBank) molybdate ABC transporter substrate-binding protein [K02020]
* modB (ACMVPR_20920): (GenBank) molybdate ABC transporter permease subunit [K02018]
* modC (ACMVPR_20925): (GenBank) molybdenum ABC transporter ATP-binding protein [K02017; EC 7.3.2.5]
* ACMVPR_08835: ABC transporter substrate-binding protein [K02012]
* ACMVPR_15180: ABC transporter substrate-binding protein [K02012]
* ACMVPR_15265: extracellular solute-binding protein [K02012]
* ACMVPR_08840: ABC transporter permease [K02011]
* ACMVPR_15270: ABC transporter permease [K02011]
* ACMVPR_06990: ABC transporter ATP-binding protein [K02010; EC 7.2.2.7]
* ACMVPR_08845: ABC transporter ATP-binding protein [K02010; EC 7.2.2.7]
* ACMVPR_14740: thiamine ABC transporter substrate binding subunit [K02064]
* ACMVPR_14735: thiamine/thiamine pyrophosphate ABC transporter permease ThiP [K02063]
* ACMVPR_14730: ATP-binding cassette domain-containing protein [K02062; EC 7.6.2.15]
* ACMVPR_08860: extracellular solute-binding protein [K11069]
* ACMVPR_08870: ABC transporter permease [K11070]
* ACMVPR_08875: ABC transporter permease [K11071]
* ACMVPR_08880: ABC transporter ATP-binding protein [K11072; EC 7.6.2.11]
* ACMVPR_09285: ABC transporter ATP-binding protein [K11072; EC 7.6.2.11]
* ACMVPR_19760: polyamine ABC transporter substrate-binding protein [K11073]
* ACMVPR_19745: ABC transporter permease [K11074]
* ACMVPR_19750: ABC transporter permease subunit [K11075]
* ACMVPR_19755: ABC transporter ATP-binding protein [K11076; EC 7.6.2.16]
* choX (ACMVPR_00425): (GenBank) choline ABC transporter substrate-binding protein [K02002]
* ACMVPR_02620: ABC transporter substrate-binding protein [K02002]
* ACMVPR_13660: glycine betaine ABC transporter substrate-binding protein [K02002]
* ACMVPR_17925: ABC transporter substrate-binding protein [K02002]
* choW (ACMVPR_00420): (GenBank) choline ABC transporter permease subunit [K02001]
* ACMVPR_02630: ABC transporter permease [K02001]
* ACMVPR_13650: ABC transporter permease [K02001]
* ACMVPR_17935: ABC transporter permease [K02001]
* choV (ACMVPR_00415): (GenBank) choline ABC transporter ATP-binding protein [K02000; EC 7.6.2.9]
* ACMVPR_02625: quaternary amine ABC transporter ATP-binding protein [K02000; EC 7.6.2.9]
* ACMVPR_13655: quaternary amine ABC transporter ATP-binding protein [K02000; EC 7.6.2.9]
* ACMVPR_17930: quaternary amine ABC transporter ATP-binding protein [K02000; EC 7.6.2.9]
* ACMVPR_06400: ABC transporter ATP-binding protein [K10111; EC 7.5.2.-]
* ACMVPR_12895: ABC transporter ATP-binding protein [K10111; EC 7.5.2.-]
* ACMVPR_02980: ABC transporter ATP-binding protein [K10112; EC 7.5.2.-]
* ACMVPR_03065: ABC transporter ATP-binding protein [K10112; EC 7.5.2.-]
* ACMVPR_09605: ABC transporter ATP-binding protein [K10112; EC 7.5.2.-]
* ACMVPR_09610: ABC transporter ATP-binding protein [K10112; EC 7.5.2.-]
* ACMVPR_09680: ABC transporter ATP-binding protein [K10112; EC 7.5.2.-]
* ACMVPR_12300: ABC transporter ATP-binding protein [K10112; EC 7.5.2.-]
* ACMVPR_15010: ABC transporter ATP-binding protein [K10112; EC 7.5.2.-]
* ACMVPR_18060: ABC transporter ATP-binding protein [K10112; EC 7.5.2.-]
* ACMVPR_12880: ABC transporter substrate-binding protein [K10227]
* ACMVPR_12885: carbohydrate ABC transporter permease [K10228]
* ACMVPR_12890: carbohydrate ABC transporter permease [K10229]
* ACMVPR_06330: ABC transporter substrate-binding protein [K10232]
* ACMVPR_06325: carbohydrate ABC transporter permease [K10233]
* ACMVPR_06320: carbohydrate ABC transporter permease [K10234]
* ACMVPR_06310: ABC transporter ATP-binding protein [K10235]
* ACMVPR_17775: ABC transporter substrate-binding protein [K10192]
* ACMVPR_17760: carbohydrate ABC transporter permease [K10193]
* ACMVPR_17765: carbohydrate ABC transporter permease [K10194]
* ACMVPR_17770: ABC transporter ATP-binding protein [K10195]
* ACMVPR_13620: MlaD family protein [K02067]
* ACMVPR_13630: ABC transporter permease [K02066]
* ACMVPR_13625: ABC transporter ATP-binding protein [K02065]
* ACMVPR_11260: BMP family protein [K07335]
* ACMVPR_12690: BMP family ABC transporter substrate-binding protein [K07335]
* ACMVPR_13235: BMP family ABC transporter substrate-binding protein [K07335]
* ACMVPR_14570: BMP family lipoprotein [K07335]
* ACMVPR_15095: BMP family protein [K07335]
* ACMVPR_11275: ABC transporter permease [K23535]
* ACMVPR_12675: ABC transporter permease [K23535]
* ACMVPR_13225: ABC transporter permease [K23535]
* ACMVPR_14580: ABC transporter permease [K23535]
* ACMVPR_11280: ABC transporter permease [K23536]
* ACMVPR_12685: ABC transporter permease [K23536]
* ACMVPR_13220: ABC transporter permease [K23536]
* ACMVPR_14585: ABC transporter permease [K23536]
* ACMVPR_11270: ABC transporter ATP-binding protein [K23537]
* ACMVPR_12670: ABC transporter ATP-binding protein [K23537]
* ACMVPR_13230: ABC transporter ATP-binding protein [K23537]
* ACMVPR_15015: ABC transporter substrate-binding protein [K17315]
* ACMVPR_15030: ABC transporter substrate-binding protein [K17315]
* ACMVPR_15025: carbohydrate ABC transporter permease [K17316]
* ACMVPR_15020: carbohydrate ABC transporter permease [K17317]
* ACMVPR_03005: substrate-binding domain-containing protein [K10439]
* ACMVPR_14930: substrate-binding domain-containing protein [K10439]
* ACMVPR_15400: sugar ABC transporter substrate-binding protein [K10439]
* ACMVPR_02995: ABC transporter permease [K10440]
* ACMVPR_14940: ABC transporter permease [K10440]
* ACMVPR_14945: ABC transporter permease [K10440]
* ACMVPR_03000: sugar ABC transporter ATP-binding protein [K10441; EC 7.5.2.7]
* ACMVPR_14935: sugar ABC transporter ATP-binding protein [K10441; EC 7.5.2.7]
* ACMVPR_15140: substrate-binding domain-containing protein [K10543]
* ACMVPR_15145: sugar ABC transporter permease [K10544]
* ACMVPR_15150: ATP-binding cassette domain-containing protein [K10545; EC 7.5.2.10]
* ACMVPR_03650: sugar ABC transporter substrate-binding protein [K10552]
* ACMVPR_03655: ABC transporter permease [K10553]
* ACMVPR_03660: ATP-binding cassette domain-containing protein [K10554]
* rhaS (ACMVPR_00620): (GenBank) rhamnose ABC transporter substrate-binding protein [K10559]
* ACMVPR_00630: ABC transporter permease [K10560]
* ACMVPR_00635: ABC transporter permease [K10561]
* ACMVPR_00625: sugar ABC transporter ATP-binding protein [K10562; EC 7.5.2.-]
* ACMVPR_09055: D-ribose ABC transporter substrate-binding protein [K17202]
* ACMVPR_09040: ABC transporter permease [K17203]
* ACMVPR_09045: sugar ABC transporter ATP-binding protein [K17204]
* ACMVPR_10135: sugar ABC transporter substrate-binding protein [K17213]
* ACMVPR_10130: ABC transporter permease [K17214]
* ACMVPR_10125: ATP-binding cassette domain-containing protein [K17215]
* ACMVPR_03745: ABC transporter substrate-binding protein [K17321]
* ACMVPR_03725: carbohydrate ABC transporter permease [K17322]
* ACMVPR_03730: carbohydrate ABC transporter permease [K17323]
* ACMVPR_03715: ABC transporter ATP-binding protein [K17324]
* ACMVPR_03720: ABC transporter ATP-binding protein [K17325]
* ugpB (ACMVPR_08790): (GenBank) sn-glycerol-3-phosphate ABC transporter substrate-binding protein UgpB [K05813]
* ACMVPR_09515: extracellular solute-binding protein [K05813]
* ugpA (ACMVPR_08785): (GenBank) sn-glycerol-3-phosphate ABC transporter permease UgpA [K05814]
* ACMVPR_09520: carbohydrate ABC transporter permease [K05814]
* ugpE (ACMVPR_08780): (GenBank) sn-glycerol-3-phosphate ABC transporter permease UgpE [K05815]
* ACMVPR_09525: ABC transporter permease subunit [K05815]
* ugpC (ACMVPR_08775): (GenBank) sn-glycerol-3-phosphate ABC transporter ATP-binding protein UgpC [K05816; EC 7.6.2.10]
* ACMVPR_09530: ABC transporter ATP-binding protein [K05816; EC 7.6.2.10]
* ACMVPR_05720: substrate-binding domain-containing protein [K02040]
* ACMVPR_19215: substrate-binding domain-containing protein [K02040]
* pstC (ACMVPR_05725): (GenBank) phosphate ABC transporter permease subunit PstC [K02037]
* pstA (ACMVPR_05730): (GenBank) phosphate ABC transporter permease PstA [K02038]
* pstB (ACMVPR_05735): (GenBank) phosphate ABC transporter ATP-binding protein PstB [K02036; EC 7.3.2.1]
* ACMVPR_08590: PhnD/SsuA/transferrin family substrate-binding protein [K02044]
* phnD (ACMVPR_08815): (GenBank) phosphate/phosphite/phosphonate ABC transporter substrate-binding protein [K02044]
* phnD (ACMVPR_09395): (GenBank) phosphate/phosphite/phosphonate ABC transporter substrate-binding protein [K02044]
* phnD (ACMVPR_09455): (GenBank) phosphonate ABC transporter substrate-binding protein [K02044]
* phnE (ACMVPR_08600): (GenBank) phosphonate ABC transporter, permease protein PhnE [K02042]
* phnE (ACMVPR_08800): (GenBank) phosphonate ABC transporter, permease protein PhnE [K02042]
* phnE (ACMVPR_08805): (GenBank) phosphonate ABC transporter, permease protein PhnE [K02042]
* phnE (ACMVPR_09385): (GenBank) phosphonate ABC transporter, permease protein PhnE [K02042]
* phnE (ACMVPR_09390): (GenBank) phosphonate ABC transporter, permease protein PhnE [K02042]
* phnE (ACMVPR_09460): (GenBank) phosphonate ABC transporter, permease protein PhnE [K02042]
* phnE (ACMVPR_09465): (GenBank) phosphonate ABC transporter, permease protein PhnE [K02042]
* ACMVPR_08595: phosphonate ABC transporter ATP-binding protein [K02041; EC 7.3.2.2]
* phnC (ACMVPR_08810): (GenBank) phosphonate ABC transporter ATP-binding protein [K02041; EC 7.3.2.2]
* phnC (ACMVPR_09400): (GenBank) phosphonate ABC transporter ATP-binding protein [K02041; EC 7.3.2.2]
* phnC (ACMVPR_09450): (GenBank) phosphonate ABC transporter ATP-binding protein [K02041; EC 7.3.2.2]
* ACMVPR_13045: amino acid ABC transporter substrate-binding protein [K09969]
* ACMVPR_13040: amino acid ABC transporter permease [K09970]
* ACMVPR_13035: ABC transporter permease subunit [K09971]
* ACMVPR_01000: amino acid ABC transporter ATP-binding protein [K09972; EC 7.4.2.1]
* ACMVPR_13030: amino acid ABC transporter ATP-binding protein [K09972; EC 7.4.2.1]
* ACMVPR_13170: amino acid ABC transporter ATP-binding protein [K09972; EC 7.4.2.1]
* ACMVPR_00365: substrate-binding protein [K01999]
* ACMVPR_03595: amino acid ABC transporter substrate-binding protein [K01999]
* ACMVPR_05650: ABC transporter substrate-binding protein [K01999]
* ACMVPR_14290: ABC transporter substrate-binding protein [K01999]
* ACMVPR_20270: ABC transporter substrate-binding protein [K01999]
* ACMVPR_21080: ABC transporter substrate-binding protein [K01999]
* ACMVPR_00360: branched-chain amino acid ABC transporter permease [K01997]
* ACMVPR_03590: branched-chain amino acid ABC transporter permease [K01997]
* ACMVPR_05630: branched-chain amino acid ABC transporter permease [K01997]
* ACMVPR_14305: branched-chain amino acid ABC transporter permease [K01997]
* ACMVPR_20260: branched-chain amino acid ABC transporter permease [K01997]
* ACMVPR_21075: branched-chain amino acid ABC transporter permease [K01997]
* ACMVPR_03585: branched-chain amino acid ABC transporter permease [K01998]
* ACMVPR_05625: branched-chain amino acid ABC transporter permease [K01998]
* ACMVPR_14295: branched-chain amino acid ABC transporter permease [K01998]
* ACMVPR_20265: branched-chain amino acid ABC transporter permease [K01998]
* ACMVPR_21070: branched-chain amino acid ABC transporter permease [K01998]
* ACMVPR_00350: ABC transporter ATP-binding protein [K01995]
* ACMVPR_03580: ABC transporter ATP-binding protein [K01995]
* ACMVPR_05645: ABC transporter ATP-binding protein [K01995]
* ACMVPR_14310: ABC transporter ATP-binding protein [K01995]
* ACMVPR_20250: ABC transporter ATP-binding protein [K01995]
* ACMVPR_21065: ABC transporter ATP-binding protein [K01995]
* ACMVPR_00345: ABC transporter ATP-binding protein [K01996]
* ACMVPR_03575: ABC transporter ATP-binding protein [K01996]
* ACMVPR_05640: ABC transporter ATP-binding protein [K01996]
* ACMVPR_14285: ABC transporter ATP-binding protein [K01996]
* ACMVPR_20255: ABC transporter ATP-binding protein [K01996]
* ACMVPR_21060: ABC transporter ATP-binding protein [K01996]
* urtA (ACMVPR_04635): (GenBank) urea ABC transporter substrate-binding protein [K11959]
* urtA (ACMVPR_18000): (GenBank) urea ABC transporter substrate-binding protein [K11959]
* urtB (ACMVPR_04640): (GenBank) urea ABC transporter permease subunit UrtB [K11960]
* urtB (ACMVPR_17995): (GenBank) urea ABC transporter permease subunit UrtB [K11960]
* urtC (ACMVPR_04645): (GenBank) urea ABC transporter permease subunit UrtC [K11961]
* urtC (ACMVPR_17990): (GenBank) urea ABC transporter permease subunit UrtC [K11961]
* urtD (ACMVPR_04650): (GenBank) urea ABC transporter ATP-binding protein UrtD [K11962]
* urtD (ACMVPR_17985): (GenBank) urea ABC transporter ATP-binding protein UrtD [K11962]
* urtE (ACMVPR_04655): (GenBank) urea ABC transporter ATP-binding subunit UrtE [K11963]
* urtE (ACMVPR_17980): (GenBank) urea ABC transporter ATP-binding subunit UrtE [K11963]
* ACMVPR_13780: extracellular solute-binding protein [K13893]
* ACMVPR_13785: microcin C ABC transporter permease YejB [K13894]
* ACMVPR_13790: ABC transporter permease [K13895]
* ACMVPR_13795: ABC transporter ATP-binding protein [K13896]
* ACMVPR_02485: metal ABC transporter substrate-binding protein [K09815]
* ACMVPR_07050: zinc ABC transporter substrate-binding protein [K09815]
* ACMVPR_07035: iron chelate uptake ABC transporter family permease subunit [K09816]
* ACMVPR_07040: ATP-binding cassette domain-containing protein [K09817; EC 7.2.2.20]
* ACMVPR_20380: metal ABC transporter substrate-binding protein [K11604]
* ACMVPR_20390: metal ABC transporter permease [K11605]
* ACMVPR_20395: metal ABC transporter permease [K11606]
* ACMVPR_20385: manganese/iron ABC transporter ATP-binding protein [K11607]
* ACMVPR_02495: DUF4198 domain-containing protein [K10094]
* ACMVPR_07870: biotin transporter BioY [K03523]
* ACMVPR_14130: capsule biosynthesis protein [K10107]
* ACMVPR_14125: ABC transporter ATP-binding protein [K09689; EC 7.6.2.12]
* ACMVPR_00815: lipoprotein-releasing ABC transporter permease subunit [K09808]
* ACMVPR_08085: ABC transporter permease [K09808]
* ACMVPR_00820: ABC transporter ATP-binding protein [K09810; EC 7.6.2.-]
* ACMVPR_08090: ABC transporter ATP-binding protein [K09810; EC 7.6.2.-]
* ccmD (ACMVPR_05245): (GenBank) heme exporter protein CcmD [K02196]
* ACMVPR_05240: heme ABC transporter permease [K02195]
* ccmB (ACMVPR_05235): (GenBank) heme exporter protein CcmB [K02194]
* ccmA (ACMVPR_05230): (GenBank) heme ABC exporter ATP-binding protein CcmA [K02193; EC 7.6.2.5]
* lptF (ACMVPR_07335): (GenBank) LPS export ABC transporter permease LptF [K07091]
* lptG (ACMVPR_07340): (GenBank) LPS export ABC transporter permease LptG [K11720]
* lptB (ACMVPR_19140): (GenBank) LPS export ABC transporter ATP-binding protein [K06861; EC 7.5.2.5]
* ACMVPR_20455: cell division protein FtsX [K09811]
* ACMVPR_20450: cell division ATP-binding protein FtsE [K09812]
* ACMVPR_00790: ABC transporter ATP-binding protein [K11085; EC 7.5.2.6]
* ACMVPR_06675: ABCB family ABC transporter ATP-binding protein/permease [K24821]
* ACMVPR_17475: ABC transporter ATP-binding protein [K18893]
* ACMVPR_21445: type I secretion system permease/ATPase [K12541]
* ACMVPR_08460: type I secretion system permease/ATPase [K12536]
* ACMVPR_08550: amino acid ABC transporter ATP-binding/permease protein [K16012]
* cydD (ACMVPR_08545): (GenBank) thiol reductant ABC exporter subunit CydD [K16013]
* ACMVPR_08390
